CTP biosynthesis via de novo pathway in Sphingobium algorifonticola

Class: Pyrimidine metabolism. Proteins placed by automatic annotation (unreviewed entries).

Sub-pathway: UDP from UMP (UMPK route)
Step 1 of 1: UMP kinase (EC 2.7.4.22). Genes: pyrH (ENE74_07615, A0A437J9B7)
  UMP + ATP = UDP + ADP [RHEA:24400]

Sub-pathway: CTP from UDP
Step 2 of 2: CTP synthase (glutamine hydrolyzing) (EC 6.3.4.2). Genes: pyrG (ENE74_10260, A0A437J6P6)
  UTP + L-glutamine + ATP + H2O = CTP + L-glutamate + ADP + phosphate + 2 H(+) [RHEA:26426]
  UTP + NH4(+) + ATP = CTP + ADP + phosphate + 2 H(+) [RHEA:16597]
  L-glutamine + H2O = L-glutamate + NH4(+) [RHEA:15889]
